Fructose and mannose metabolism - Collinsella stercoris
KEGG pathway cstc00051
Organism: Collinsella stercoris (Prokaryotes > Bacteria > Actinomycetota > Collinsella)
The steps and any description are KEGG's general ones. This genome's genes are matched to them by orthology.
Class: Metabolism > Carbohydrate metabolism

## Reactions
- D-Fructose 6-phosphate <=> D-Mannose 6-phosphate. D-Mannose 6-phosphate <=> D-Fructose 6-phosphate (R00772, EC 5.3.1.8). Catalysed by mannose-6-phosphate isomerase: LK434_00110.
- D-Fructose => D-Fructose 6-phosphate. ATP + D-Fructose <=> ADP + D-Fructose 6-phosphate (R00760, EC 2.7.1.4). Catalysed by fructokinase: LK434_00100, LK434_00270.
- D-Fructose 6-phosphate => D-Fructose 1,6-bisphosphate. ATP + D-Fructose 6-phosphate <=> ADP + D-Fructose 1,6-bisphosphate (R00756, EC 2.7.1.11). Catalysed by ATP-dependent phosphofructokinase / diphosphate-dependent phosphofructokinase: LK434_04340, LK434_09310.
- D-Fructose 1,6-bisphosphate => D-Fructose 6-phosphate. D-Fructose 1,6-bisphosphate + H2O <=> D-Fructose 6-phosphate + Orthophosphate (R00762, EC 3.1.3.11). Catalysed by fructose-1,6-bisphosphatase III: LK434_00165.
- D-Fructose 6-phosphate <=> D-Fructose 1,6-bisphosphate. Diphosphate + D-Fructose 6-phosphate <=> Orthophosphate + D-Fructose 1,6-bisphosphate (R00764, EC 2.7.1.90). Catalysed by ATP-dependent phosphofructokinase / diphosphate-dependent phosphofructokinase: LK434_04340, LK434_09310.
- D-Fructose 1,6-bisphosphate <=> D-Glyceraldehyde 3-phosphate. D-Fructose 1,6-bisphosphate <=> Glycerone phosphate + D-Glyceraldehyde 3-phosphate (R01068, EC 4.1.2.13). Catalysed by fructose-bisphosphate aldolase, class II: LK434_00295, LK434_00300, fba (LK434_00760), LK434_09305.
- D-Glyceraldehyde 3-phosphate <=> Glycerone phosphate (R01015, EC 5.3.1.1). Catalysed by triosephosphate isomerase (TIM): tpiA (LK434_00940), LK434_09315.
- D-Fructose 1-phosphate <=> Glycerone phosphate + D-Glyceraldehyde (R02568, EC 4.1.2.13). Catalysed by fructose-bisphosphate aldolase, class II: LK434_00295, LK434_00300, fba, LK434_09305.
- D-Fructose => D-Fructose 1-phosphate. Protein N(pi)-phospho-L-histidine + D-Fructose <=> Protein histidine + D-Fructose 1-phosphate (R03232, EC 2.7.1.202). Catalysed by fructose PTS system EIIA component: LK434_00280; fructose PTS system EIIB component: LK434_00285; fructose PTS system EIIBC or EIIC component: LK434_00290.
- D-Mannose => D-Mannose 6-phosphate. Protein N(pi)-phospho-L-histidine + D-Mannose <=> Protein histidine + D-Mannose 6-phosphate (R02630, EC 2.7.1.191). Catalysed by mannose PTS system EIIA component: LK434_01080, LK434_07750; mannose PTS system EIIAB component: LK434_07915; mannose PTS system EIIC component: LK434_02005, LK434_06590, LK434_06695, LK434_07740, LK434_07910, LK434_09840; mannose PTS system EIID component: LK434_02000, LK434_06585, LK434_06690, LK434_07905.
- D-Allose 6-phosphate <=> D-Allulose 6-phosphate (R09030, EC 5.3.1.6). Catalysed by ribose 5-phosphate isomerase B: rpiB (LK434_09025).

## Compounds on the reference map, across all species
D-Fructose 6-phosphate; D-Fructose; GDP-mannose; Glycerone phosphate; D-Glyceraldehyde 3-phosphate; D-Mannose; (S)-Lactate; L-Sorbose; alpha-D-Glucose; D-Mannose 6-phosphate; GDP-L-fucose; D-Fructose 1,6-bisphosphate; Mannitol; (S)-Lactaldehyde; Mannan; L-Rhamnose; D-Glyceraldehyde; D-Mannose 1-phosphate; D-Mannitol 1-phosphate; beta-D-Fructose 2,6-bisphosphate; D-Sorbitol; L-Rhamnulose; GDP-D-mannuronate; L-Fucose; D-Fructose 1-phosphate; Sorbitol 6-phosphate; L-Fuculose 1-phosphate; L-Rhamnulose 1-phosphate; GDP-4-dehydro-6-deoxy-D-mannose; Fructan; D-Allose; L-Fuconate; L-Fuculose; (Alginate)n; L-Rhamnonate; L-Rhamnofuranose; 1,4-beta-D-Mannan; Sorbose 1-phosphate; D-Allose 6-phosphate; GDP-6-deoxy-D-talose; L-Fucose 1-phosphate; L-Rhamnono-1,4-lactone; GDP-6-deoxy-D-mannose; beta-D-Fructose 2-phosphate; 2-Dehydro-3-deoxy-L-fuconate; 2-Dehydro-3-deoxy-L-rhamnonate; (beta-D-Mannuronate)n; Oligouronide with 4-deoxy-alpha-L-erythro-hex-4-enopyranuronosyl group; ADP-mannose; 2-(alpha-D-Mannosyl)-3-phosphoglycerate; 2-O-(alpha-D-Mannosyl)-D-glycerate; L-Fucono-1,5-lactone; D-Allulose 6-phosphate; 2,4-Diketo-3-deoxy-L-fuconate; beta-L-Fucopyranose

## Related pathways
- Glycolysis / Gluconeogenesis; Galactose metabolism; Amino sugar and nucleotide sugar metabolism; Pyruvate metabolism
